EMBL GEMs Lactobacillus sucicola DSM 21376 JCM 15457: Histidine metabolism
Organism: Lactobacillus sucicola DSM 21376 JCM 15457
10 reactions and 7 genes.
The model file names no subsystems; reactions are grouped by the subsystem or pathway that their identifiers have in BiGG, VMH, KEGG or MetaCyc, so a group may be only a fragment of its pathway.

- Allantoate + H2O ⇌ (-)-Ureidoglycolate + Urea in the cytosol. Allantoate amidinohydrolase  reversible (EC 3.5.3.4), no gene assigned.
- H2O + L-Histidinol phosphate → L-Histidinol + Phosphate in the cytosol. Histidinol-phosphatase (EC 3.1.3.15), no gene assigned.
- H2O + L-Histidinol + 2 NAD+ → 3 H+ + L-Histidine + 2 NADH in the cytosol. Histidinol dehydrogenase (EC 1.1.1.23), encoded by WP_034989916.1.
- ATP + Alpha-D-Ribose 5-phosphate ⇌ AMP + H+ + 5-Phospho-alpha-D-ribose 1-diphosphate in the cytosol. Phosphoribosylpyrophosphate synthetase (EC 2.7.6.1), encoded by WP_034989003.1 or WP_034989801.1.
- ATP + 5-Phospho-alpha-D-ribose 1-diphosphate → Diphosphate + 1-(5-Phosphoribosyl)-ATP in the cytosol. ATP phosphoribosyltransferase (EC 2.4.2.17), no gene assigned.
- H2O + 1-(5-Phosphoribosyl)-ATP → H+ + Diphosphate + 1-(5-Phosphoribosyl)-AMP in the cytosol. Phosphoribosyl-ATP pyrophosphatase (EC 3.6.1.31), no gene assigned.
- H2O + 1-(5-Phosphoribosyl)-AMP → 1-(5-Phosphoribosyl)-5-[(5-phosphoribosylamino)methylideneamino]imidazole-4-carboxamide in the cytosol. Phosphoribosyl-AMP cyclohydrolase (EC 3.5.4.19), no gene assigned.
- 1-(5-Phosphoribosyl)-5-[(5-phosphoribosylamino)methylideneamino]imidazole-4-carboxamide ⇌ 5-[(5-phospho-1-deoxyribulos-1-ylamino)methylideneamino]-1-(5-phosphoribosyl)imidazole-4-carboxamide in the cytosol. 1-(5-phosphoribosyl)-5-[(5-phosphoribosylamino)methylideneamino)imidazole-4-carboxamide isomerase (EC 5.3.1.16), encoded by WP_034989912.1.
- L-Glutamine + 5-[(5-phospho-1-deoxyribulos-1-ylamino)methylideneamino]-1-(5-phosphoribosyl)imidazole-4-carboxamide → 5-Amino-1-(5-Phospho-D-ribosyl)imidazole-4-carboxamide + D-erythro-1-(Imidazol-4-yl)glycerol 3-phosphate + L-Glutamate + H+ in the cytosol. Imidazole-glycerol-3-phosphate synthase (EC 4.1.3.-), encoded by WP_034989911.1 or (WP_034989911.1 and WP_034989914.1).
- D-erythro-1-(Imidazol-4-yl)glycerol 3-phosphate → H2O + 3-(Imidazol-4-yl)-2-oxopropyl phosphate in the cytosol. Imidazoleglycerol-phosphate dehydratase (EC 4.2.1.19), encoded by WP_034989915.1.